Alternate Carbon Metabolism in Lactobacillus hayakitensis DSM 18933 JCM 14209
Subsystem of EMBL GEMs Lactobacillus hayakitensis DSM 18933 JCM 14209, a genome-scale metabolic model of Lactobacillus hayakitensis DSM 18933 JCM 14209. It holds 42 reactions and 26 genes.
The model file names no subsystems; reactions are grouped by the subsystem or pathway that their identifiers have in BiGG, VMH, KEGG or MetaCyc, so a group may be only a fragment of its pathway.

1. Arbutin 6-phosphate glucohydrolase (AB6PGH), EC 3.2.1.86
   Arbutin 6-phosphate + H2O → D-Glucose 6-phosphate + Hydroquinone  (cytosol)
   Genes: WP_025022280.1

2. Phosphoglucomutase (PGMT), EC 5.4.2.5
   D-Glucose 1-phosphate ⇌ D-Glucose 6-phosphate  (cytosol)
   Genes: WP_025022086.1 or WP_035519664.1

3. Alcohol dehydrogenase (butanol) (ALCD4), EC 1.1.1, 1.1.1.-
   Nicotinamide adenine dinucleotide + Butanol ⇌ Butanal + H+ + Nicotinamide adenine dinucleotide - reduced  (cytosol)
   Genes: WP_025022182.1

4. N-acetyl-D-mannosamine kinase (AMANK), EC 2.7.1.60
   N-Acetyl-D-mannosamine + ATP → N-Acetyl-D-mannosamine 6-phosphate + ADP + H+  (cytosol)
   Genes: WP_025022113.1

5. N-acetylmannosamine 6-phosphate epimerase (AMANAPEr), EC 5.1.3.9
   N-Acetyl-D-mannosamine 6-phosphate ⇌ N-Acetyl-D-glucosamine 6-phosphate  (cytosol)

6. N-acetylglucosamine-6-phosphate deacetylase (AGDC), EC 3.5.1.25
   N-Acetyl-D-glucosamine 6-phosphate + H2O → Acetate + D-Glucosamine 6-phosphate  (cytosol)
   Genes: WP_025021779.1

7. Glucosamine-6-phosphate deaminase (G6PDA), EC 3.5.99.6
   D-Glucosamine 6-phosphate + H2O → D-Fructose 6-phosphate + Ammonium  (cytosol)
   Genes: WP_025021780.1

8. D-fructose 6-phosphate phosphatase (F6PP)
   D-Fructose 6-phosphate + H2O → D-Fructose + Phosphate  (cytosol)
   Genes: WP_035519892.1

9. Hexokinase (D-fructose:ATP) (HEX7), EC 2.7.1.4
   ATP + D-Fructose → ADP + D-Fructose 6-phosphate + H+  (cytosol)
   Genes: WP_025021782.1

10. Mannitol-1-phosphate 5-dehydrogenase (M1PD), EC 1.1.1.17
   D-Mannitol 1-phosphate + Nicotinamide adenine dinucleotide ⇌ D-Fructose 6-phosphate + H+ + Nicotinamide adenine dinucleotide - reduced  (cytosol)
   Genes: WP_035519854.1

11. Mannose-6-phosphate isomerase (MAN6PI), EC 5.3.1.8
   D-Mannose 6-phosphate ⇌ D-Fructose 6-phosphate  (cytosol)
   Genes: WP_025022190.1

12. L-fucose isomerase (ARABDI), EC 5.3.1.3
   D Arabinose ⇌ D-Ribulose  (cytosol)
   Genes: WP_025021870.1

13. 6-phospho-beta-glucosidase (BGLA1)
   H2O + 6pgg c → D-Glucose 6-phosphate + D-Glucose  (cytosol)
   Genes: WP_025022280.1

14. Cytidine hydrolase (CYTDH), EC 3.2.2.8
   Cytidine + H2O → Cytosine + D-Ribose  (cytosol)
   Genes: WP_025021707.1 or WP_025021754.1

15. Ribokinase (RBK), EC 2.7.1.15
   ATP + D-Ribose → ADP + H+ + Alpha-D-Ribose 5-phosphate  (cytosol)
   Genes: WP_025022535.1

16. Ribose 5-phosphate phosphatase (R5PP)
   H2O + Alpha-D-Ribose 5-phosphate → Phosphate + D-Ribose  (cytosol)
   Genes: WP_035519892.1

17. Deoxyribokinase (DRBK), EC 2.7.1.15
   ATP + Deoxyribose → 2-Deoxy-D-ribose 5-phosphate + ADP + H+  (cytosol)
   Genes: WP_025022535.1

18. Phosphopentomutase 2 (deoxyribose) (PPM2), EC 5.4.2.7
   2-Deoxy-D-ribose 1-phosphate ⇌ 2-Deoxy-D-ribose 5-phosphate  (cytosol)

19. Fatty acid oxidation (Butanoyl-CoA ) (FAO4)
   Butanoyl-CoA + Flavin adenine dinucleotide oxidized + H2O + Nicotinamide adenine dinucleotide → Acetoacetyl-CoA + Flavin adenine dinucleotide reduced + H+ + Nicotinamide adenine dinucleotide - reduced  (cytosol)

20. Beta-fructofuranosidase (FFSD), EC 3.2.1.26
   H2O + Sucrose 6-phosphate → D-Fructose + D-Glucose 6-phosphate  (cytosol)
   Genes: WP_025021716.1

21. Fructose-1-phosphate kinase (FRUK), EC 2.7.1.56
   ATP + D-Fructose 1-phosphate → ADP + D-Fructose 1,6-bisphosphate + H+  (cytosol)
   Genes: WP_025022691.1

22. Glycerol-3-phosphate dehydrogenase (NADP) (G3PD2), EC 1.1.1.94
   Glycerol 3-phosphate + Nicotinamide adenine dinucleotide phosphate ⇌ Dihydroxyacetone phosphate + H+ + Nicotinamide adenine dinucleotide phosphate - reduced  (cytosol)
   Genes: WP_025022380.1

23. Tagatose-bisphosphate aldolase (TGBPA), EC 4.1.2.40
   D-Tagatose 1,6-biphosphate ⇌ Dihydroxyacetone phosphate + Glyceraldehyde 3-phosphate  (cytosol)

24. Glycerol-3-phosphatase (G3PT), EC 3.1.3.21
   Glycerol 3-phosphate + H2O → Glycerol + Phosphate  (cytosol)
   Genes: WP_035519892.1

25. Glucarate dehydratase (GLCRD), EC 4.2.1.40
   D-Glucarate → 5-Dehydro-4-deoxy-D-glucarate + H2O  (cytosol)
   Genes: WP_025022272.1

26. 5-dehydro-4-deoxyglucarate aldolase (GLCRAL), EC 4.1.2.20
   5-Dehydro-4-deoxy-D-glucarate → 2-Hydroxy-3-oxopropanoate + Pyruvate  (cytosol)

27. Tartronate semialdehyde reductase (TRSARr), EC 1.1.1.60
   2-Hydroxy-3-oxopropanoate + H+ + Nicotinamide adenine dinucleotide - reduced ⇌ (R)-Glycerate + Nicotinamide adenine dinucleotide  (cytosol)

28. Galactitol-1-phosphate dehydrogenase (GLTPD), EC 1.1.1.251, 1.1.1.
   Galactitol 1-phosphate + Nicotinamide adenine dinucleotide ⇌ H+ + Nicotinamide adenine dinucleotide - reduced + D-Tagatose 6-phosphate  (cytosol)

29. Phosphofructokinase (PFK_2), EC 2.7.1.56
   ATP + D-Tagatose 6-phosphate → ADP + H+ + D-Tagatose 1,6-biphosphate  (cytosol)
   Genes: WP_025022498.1

30. Lactaldehyde dehydrogenase (LCADi), EC 1.2.1.22
   H2O + L-Lactaldehyde + Nicotinamide adenine dinucleotide → 2 H+ + L-Lactate + Nicotinamide adenine dinucleotide - reduced  (cytosol)
   Genes: WP_025022182.1

31. Maltodextrin glucosidase (maltotetraose) (MLTG2)
   H2O + Maltotetraose → D-Glucose + Maltotriose  (cytosol)
   Genes: WP_025021718.1

32. Maltodextrin glucosidase (maltotriose) (MLTG1), EC 3.2.1.20
   H2O + Maltotriose → D-Glucose + Maltose  (cytosol)
   Genes: WP_025021718.1

33. Methylmalonyl-CoA mutase (MMM)
   Succinyl-CoA → (S)-Methylmalonyl-CoA  (cytosol)

34. Phosphomannomutase (PMANM), EC 5.4.2.8
   D-Mannose 1-phosphate ⇌ D-Mannose 6-phosphate  (cytosol)
   Genes: WP_025022111.1

35. Mannose 6-phosphate phosphatase (MN6PP)
   H2O + D-Mannose 6-phosphate → D-Mannose + Phosphate  (cytosol)
   Genes: WP_035519892.1 or WP_035520015.1

36. Hexokinase (D-mannose:ATP) (HEX4), EC 2.7.1.7
   ATP + D-Mannose → ADP + H+ + D-Mannose 6-phosphate  (cytosol)

37. Sucrose hydrolyzing enzyme (SUCR), EC 3.2.1.48
   H2O + Sucrose → D-Fructose + D-Glucose  (cytosol)
   Genes: WP_025021716.1

38. UDPglucose 4-epimerase (UDPG4E), EC 5.1.3.2
   UDPglucose ⇌ UDPgalactose  (cytosol)
   Genes: WP_025022410.1

39. Uridine hydrolase (URIH), EC 3.2.2.3
   H2O + Uridine → D-Ribose + Uracil  (cytosol)
   Genes: WP_025021707.1 or WP_025021754.1

40. Acetate-CoA ligase (ADP-forming) (ACCOAL), EC 6.2.1.13
   ATP + Coenzyme A + Propionate (n-C3:0) → ADP + Phosphate + Propanoyl-CoA  (cytosol)

41. Phosphate acetyltransferase (PTA2), EC 2.3.1.8
   Phosphate + Propanoyl-CoA → Coenzyme A + Propanoyl phosphate  (cytosol)
   Genes: WP_025022092.1

42. Propionate kinase (PPAKr), EC 2.7.2.15
   ADP + Propanoyl phosphate ⇌ ATP + Propionate (n-C3:0)  (cytosol)
   Genes: WP_025022977.1

Genes: WP_025022280.1, WP_025021779.1, WP_025022182.1, WP_025022113.1, WP_025021870.1, WP_025021707.1, WP_025021754.1, WP_025022535.1, WP_035519892.1, WP_025021716.1, WP_025022691.1, WP_025022380.1, WP_025021780.1, WP_025022272.1, WP_025021782.1, WP_035519854.1, WP_025022190.1, WP_025021718.1, WP_035520015.1, WP_025022498.1, WP_025022086.1, WP_035519664.1, WP_025022111.1, WP_025022977.1, WP_025022092.1, WP_025022410.1